Organism: Kushneria konosiri. Proteins placed by automatic annotation (unreviewed entries).

Sub-pathway: L-leucine from 3-methyl-2-oxobutanoate
Step 1 of 4: 2-isopropylmalate synthase (EC 2.3.3.13). Genes: leuA (B9G99_13145, A0A2Z2H8E4)
  3-methyl-2-oxobutanoate + acetyl-CoA + H2O = (2S)-2-isopropylmalate + CoA + H(+) [RHEA:21524]
Step 2 of 4: 3-isopropylmalate dehydratase (EC 4.2.1.33). Genes: leuC (B9G99_13325, A0A2Z2H8G8), leuD (B9G99_13330, A0A2Z2H9S9)
  (2R,3S)-3-isopropylmalate = (2S)-2-isopropylmalate [RHEA:32287]
Step 3 of 4: 3-isopropylmalate dehydrogenase (EC 1.1.1.85). Genes: leuB (B9G99_13335, A0A2Z2HEN8)
  (2R,3S)-3-isopropylmalate + NAD(+) = 4-methyl-2-oxopentanoate + CO2 + NADH [RHEA:32271]
Step 4 of 4: branched-chain-amino-acid transaminase (EC 2.6.1.42). Genes: B9G99_09800 (A0A2Z2HAP6)
  L-isoleucine + 2-oxoglutarate = (S)-3-methyl-2-oxopentanoate + L-glutamate [RHEA:24801]
  L-valine + 2-oxoglutarate = 3-methyl-2-oxobutanoate + L-glutamate [RHEA:24813]
  L-leucine + 2-oxoglutarate = 4-methyl-2-oxopentanoate + L-glutamate [RHEA:18321]

Pathway: L-leucine biosynthesis (amino-acid biosynthesis) in Kushneria konosiri.
